Organism: Fusarium mangiferae. Proteins placed by automatic annotation (unreviewed entries).

Other members. Genes: FMAN_08964 (A0A1L7T3F3), FMAN_13819 (A0A1L7TM78)

Pathway: glycerol degradation via glycerol kinase pathway (polyol metabolism) in Fusarium mangiferae.
